Organism: Polaribacter atrinae. Proteins placed by automatic annotation (unreviewed entries).

Other members. Genes: LPB303_01365 (A0A176TGA8)

Pathway: DNA replication (genetic information processing) in Polaribacter atrinae.
